One subsystem of EMBL GEMs Massilia yuzhufengensis CGMCC 1 12041, a genome-scale metabolic model of Massilia yuzhufengensis CGMCC 1 12041: 84 reactions and 86 genes.
The model file names no subsystems; reactions are grouped by the subsystem or pathway that their identifiers have in BiGG, VMH, KEGG or MetaCyc, so a group may be only a fragment of its pathway.

reaction | equation | compartment | EC | gene rule | PMID
5-dehydro-D-gluconate reductase | 5-Dehydro-D-gluconate + H+ + NADPH ⇌ D-Gluconate + NADP+ | cytosol | 1.1.1.69 | WP_091875961.1 or WP_091876282.1 | -
Arabinose-5-phosphate isomerase | D-Ribulose 5-phosphate ⇌ D-Arabinose 5-phosphate | cytosol | 5.3.1.13 | WP_091875091.1 | -
N-acetylmuramate 6-phosphate hydrolase | N-acetylmuramate 6-phosphate + H2O → N-Acetyl-D-glucosamine 6-phosphate + D-Lactate | cytosol | 4.2.1.126 | WP_091869458.1 | -
N-acetylglucosamine-6-phosphate deacetylase | N-Acetyl-D-glucosamine 6-phosphate + H2O → Acetate + D-Glucosamine 6-phosphate | cytosol | 3.5.1.25 | WP_091876090.1 | -
Alcohol dehydrogenase (glycerol) | D-Glyceraldehyde + H+ + NADH ⇌ Glycerol + NAD+ | cytosol | 1.1.1.72 | WP_091874175.1 or WP_091877588.1 | -
Glycerol kinase | ATP + Glycerol → ADP + Glycerol 3-phosphate + H+ | cytosol | 2.7.1.30 | WP_091876355.1 | -
Glycerol-3-phosphate dehydrogenase (NADP) | Glycerol 3-phosphate + NADP+ ⇌ Dihydroxyacetone phosphate + H+ + NADPH | cytosol | 1.1.1.94 | WP_091870177.1 | -
Alkaline phosphatase | Dihydroxyacetone phosphate + H2O → Dihydroxyacetone + Phosphate | cytosol | 3.1.3.2 | WP_091875450.1 or WP_091875451.1 | -
Aldehyde dehydrogenase (phenylacetaldehyde, NAD) | H2O + NAD+ + Phenylacetaldehyde ⇌ 2 H+ + NADH + Phenylacetic acid | cytosol | 1.2.1.5 | WP_091875765.1 | -
Phenylacetate-CoA ligase | ATP + CoA + Phenylacetic acid → AMP + Phenylacetyl-CoA + Diphosphate | cytosol | 6.2.1.30 | WP_091875420.1 | -
Ring 1,2-phenylacetyl-CoA epoxidase (NADPH) | H+ + NADPH + O2 + Phenylacetyl-CoA → H2O + NADP+ + Ring 1,2-epoxyphenylacetyl-CoA | cytosol | - | - | -
Ring 1,2-epoxyphenylacetyl-CoA isomerase (oxepin-CoA forming) | Ring 1,2-epoxyphenylacetyl-CoA ⇌ 2-oxepin-2(3H)-ylideneacetyl-CoA | cytosol | - | WP_091875417.1 or WP_091875515.1 | -
Oxepin-CoA hydrolase/ 3-oxo-5,6-dehydrosuberyl-CoA semialdehyde dehydrogenase (NADP+) | 2-oxepin-2(3H)-ylideneacetyl-CoA + 2 H2O + NADP+ → 3-oxo-5,6-dehydrosuberyl-CoA + 2 H+ + NADPH | cytosol | - | - | -
3-oxo-5,6-dehydrosuberyl-CoA thiolase | 3-oxo-5,6-dehydrosuberyl-CoA + CoA → 2,3-dehydroadipyl-CoA + Acetyl-CoA | cytosol | 2.3.1.223 | (WP_091874855.1 and WP_091875417.1) or (WP_091874855.1 and WP_091875515.1) | -
2,3-dehydroadipyl-CoA hydratase | 2,3-dehydroadipyl-CoA + H2O ⇌ (3S)-3-Hydroxyadipyl-CoA | cytosol | 4.2.1.17 | WP_091875044.1 | -
3-hydroxyadipyl-CoA dehydrogenase (NAD+) | (3S)-3-Hydroxyadipyl-CoA + NAD+ ⇌ H+ + NADH + 3-Oxoadipyl-CoA | cytosol | 1.1.1.35 | - | -
Acetyl-CoA:butyrate-CoA transferase | Acetyl-CoA + Butyrate (n-C4:0) → Acetate + Butanoyl-CoA | cytosol | 2.8.3.8 | WP_091873429.1 and WP_091874853.1 | -
Acetyl-CoA:hexanoate-CoA transferase | Acetyl-CoA + Hexanoate (n-C6:0) → Acetate + Hexanoyl-CoA (n-C6:0CoA) | cytosol | 2.8.3.8 | WP_091873429.1 and WP_091874853.1 | -
Aldehyde dehydrogenase (propanal, NADP) | H2O + NADP+ + Propanal → 2 H+ + NADPH + Propionate (n-C3:0) | cytosol | - | WP_091877357.1 | -
Acetate-CoA ligase (ADP-forming) | ATP + CoA + Propionate (n-C3:0) → ADP + Phosphate + Propanoyl-CoA | cytosol | 6.2.1.13 | WP_091871779.1 | -
2-methylcitrate synthase | H2O + Oxaloacetate + Propanoyl-CoA → 2-Methylcitrate + CoA + H+ | cytosol | 2.3.3.5 | WP_091873969.1 | -
2-methylcitrate dehydratase | 2-Methylcitrate → Cis-2-Methylaconitate + H2O | cytosol | 4.2.1.79 | - | -
2-methylisocitrate dehydratase | Cis-2-Methylaconitate + H2O ⇌ Methylisocitrate | cytosol | 4.2.1.99 | WP_091873968.1 or WP_091874902.1 | -
Methylisocitrate lyase | Methylisocitrate ⇌ Pyruvate + Succinate | cytosol | 4.1.3.30 | WP_091873971.1 | -
3-oxoacid CoA-transferase (Succinyl-CoA: 3-methylbutanoate) | Succinyl-CoA + 3-Methylbutanoic acid ⇌ Succinate + Isovaleryl-CoA | cytosol | - | - | -
4-methyl-2-oxopentaoate dehydrogenase (ferredoxin) | 4-Methyl-2-oxopentanoate + CoA + Ferredoxin (oxidized form 4:2) ⇌ CO2 + H+ + Isovaleryl-CoA + Ferredoxin (reduced form 4:2) | cytosol | - | - | -
Propanoyl-CoA: succinate CoA-transferase | Propanoyl-CoA + Succinate → Propionate (n-C3:0) + Succinyl-CoA | cytosol | 2.8.3.1 | WP_091876651.1 | -
Propionate kinase | ADP + Propanoyl phosphate ⇌ ATP + Propionate (n-C3:0) | cytosol | 2.7.2.15 | WP_091874141.1 | -
Methylmalonyl-CoA mutase | Succinyl-CoA → (S)-Methylmalonyl-CoA | cytosol | - | WP_091870064.1 | -
Methylmalonyl-CoA decarboxylase | H+ + (S)-Methylmalonyl-CoA → CO2 + Propanoyl-CoA | cytosol | 4.1.1.9 | - | -
Phosphate acetyltransferase | Phosphate + Propanoyl-CoA → CoA + Propanoyl phosphate | cytosol | 2.3.1.8 | - | -
Methylmalonyl-CoA epimerase | (R)-Methylmalonyl-CoA ⇌ (S)-Methylmalonyl-CoA | cytosol | 5.1.99.1 | WP_091876403.1 | -
Methylmalonyl-CoA mutase | Succinyl-CoA → (R)-Methylmalonyl-CoA | cytosol | 5.4.99.2 | WP_091870064.1 | -
Aldehyde dehydrogenase (butanal, NAD) | Butanal + H2O + NAD+ → Butyrate (n-C4:0) + 2 H+ + NADH | cytosol | - | WP_091871371.1 | -
Allantoate amidohydrolase | Allantoate + 2 H+ + 2 H2O → CO2 + 2 Ammonium + (-)-Ureidoglycolate | cytosol | 3.5.3.9 | WP_091871803.1 | -
L-fucose isomerase | D Arabinose ⇌ D-Ribulose | cytosol | 5.3.1.3 | WP_091876708.1 | -
6-phospho-beta-glucosidase | H2O + 6pgg c → D-Glucose 6-phosphate + D-Glucose | cytosol | - | WP_091870136.1 | -
Phosphoglucomutase | D-Glucose 1-phosphate ⇌ D-Glucose 6-phosphate | cytosol | 5.4.2.5 | WP_091876476.1 | -
Alpha,alpha-trehalose-phosphate synthase (UDP-forming) | D-Glucose 6-phosphate + UDPglucose → H+ + Alpha,alpha'-Trehalose 6-phosphate + UDP | cytosol | 2.4.1.15 | - | -
Trehalose-6-phosphate hydrolase | H2O + Alpha,alpha'-Trehalose 6-phosphate → D-Glucose 6-phosphate + D-Glucose | cytosol | 3.2.1.93 | WP_091873492.1 | -
Xylose isomerase | D-Glucose ⇌ D-Fructose | cytosol | 5.3.1.5 | WP_091874803.1 | -
Hexokinase (D-fructose:ATP) | ATP + D-Fructose → ADP + D-Fructose 6-phosphate + H+ | cytosol | 2.7.1.4 | WP_091876157.1 | -
Mannose-6-phosphate isomerase | D-Mannose 6-phosphate ⇌ D-Fructose 6-phosphate | cytosol | 5.3.1.8 | WP_091871206.1 or WP_091875861.1 | -
3,5-cyclic-nucleotide phosphodiesterase | H2O + Cyclic diguanosine monophosphate → H+ + 5-Phosphoguanylyl(3->5)guanosine | cytosol | - | WP_091870756.1 or WP_091870772.1 or WP_091871040.1 or WP_091873666.1 or WP_091874072.1 or WP_091874684.1 or WP_091875087.1 or WP_091875921.1 or WP_091876245.1 or WP_091876528.1 or WP_091877267.1 or WP_091877438.1 | -
Deoxyribokinase | ATP + Deoxyribose → 2-Deoxy-D-ribose 5-phosphate + ADP + H+ | cytosol | 2.7.1.15 | WP_091871792.1 | -
Deoxyribose-phosphate aldolase | 2-Deoxy-D-ribose 5-phosphate → Acetaldehyde + Glyceraldehyde 3-phosphate | cytosol | 4.1.2.4 | WP_091871369.1 | -
Aldehyde dehydrogenase (acetaldehyde, NAD) | Acetaldehyde + H2O + NAD+ → Acetate + 2 H+ + NADH | cytosol | 1.2.1.5 | WP_091871371.1 or WP_091877357.1 | -
Aldehyde dehydrogenase (acetaldehyde, NADP) | Acetaldehyde + H2O + NADP+ → Acetate + 2 H+ + NADPH | cytosol | 1.2.1.5 | WP_091877357.1 | -
Phosphopentomutase 2 (deoxyribose) | 2-Deoxy-D-ribose 1-phosphate ⇌ 2-Deoxy-D-ribose 5-phosphate | cytosol | 5.4.2.7 | WP_091871366.1 | -
Formyl-CoA Transferase | Formyl-CoA + Oxalate ⇌ Formate + Oxalyl-CoA | cytosol | 2.8.3.16 | WP_091874850.1 | -
Galactarate dehydratase | D-Galactarate → 5-Dehydro-4-deoxy-D-glucarate + H2O | cytosol | 4.2.1.42 | WP_091875780.1 | -
5-dehydro-4-deoxyglucarate aldolase | 5-Dehydro-4-deoxy-D-glucarate → 2-Hydroxy-3-oxopropanoate + Pyruvate | cytosol | 4.1.2.20 | - | -
Hydroxypyruvate isomerase | Hydroxypyruvate ⇌ 2-Hydroxy-3-oxopropanoate | cytosol | 5.3.1.22 | WP_091871088.1 | -
Tartronate semialdehyde reductase | 2-Hydroxy-3-oxopropanoate + H+ + NADH ⇌ (R)-Glycerate + NAD+ | cytosol | 1.1.1.60 | WP_091877602.1 | -
A-galactosidase (melibiose) | H2O + Melibiose → D-Galactose + D-Glucose | cytosol | 3.2.1.22 | WP_091873285.1 | -
Galactokinase | ATP + D-Galactose ⇌ ADP + Alpha-D-Galactose 1-phosphate + H+ | cytosol | 2.7.1.6 | WP_091876287.1 | -
UDPglucose--hexose-1-phosphate uridylyltransferase | Alpha-D-Galactose 1-phosphate + UDPglucose ⇌ D-Glucose 1-phosphate + UDPgalactose | cytosol | 2.7.7.12 | WP_091875340.1 | -
UDPglucose 4-epimerase | UDPglucose ⇌ UDPgalactose | cytosol | 5.1.3.2 | WP_091875160.1 or WP_091875779.1 | -
Glucarate dehydratase | D-Glucarate → 5-Dehydro-4-deoxy-D-glucarate + H2O | cytosol | 4.2.1.40 | WP_091870821.1 | -
Hydroxypyruvate reductase (NADH) | H+ + Hydroxypyruvate + NADH → (R)-Glycerate + NAD+ | cytosol | 1.1.1.81 | WP_091869484.1 or WP_091874388.1 or WP_091875234.1 or WP_091876573.1 | -
Hydroxypyruvate reductase (NADPH) | H+ + Hydroxypyruvate + NADPH → (R)-Glycerate + NADP+ | cytosol | 1.1.1.81 | WP_091869484.1 or WP_091876573.1 | -
Ketoinositol reductase | Myo-Inositol + NADP+ ⇌ H+ + NADPH + 2-Inosose | cytosol | - | WP_091877317.1 | -
B-galactosidase | H2O + Lactose → D-Galactose + D-Glucose | cytosol | 3.2.1.23 | WP_091874856.1 or WP_091876286.1 | -
B-galactosidase | H2O + Lactose → D-Galactose + D-Glucose | periplasm | 3.2.1.23 | WP_091870133.1 or WP_091874856.1 | -
Lactaldehyde dehydrogenase | H2O + L-Lactaldehyde + NAD+ → 2 H+ + L-Lactate + NADH | cytosol | 1.2.1.22 | WP_091871371.1 or WP_091877357.1 or WP_091877588.1 | -
Lacaldehyde reductase (S-propane-1,2-diol forming) | H+ + L-Lactaldehyde + NADH ⇌ (S)-Propane-1,2-diol + NAD+ | cytosol | 1.1.1.77 | - | -
Malate decarboxylating oxidoreductase (decarboxylating) | D-Malate + NAD+ → CO2 + NADH + Pyruvate | cytosol | 1.1.1.83 | WP_091875115.1 | -
Maltodextrin glucosidase (maltoheptaose) | H2O + Maltoheptaose → D-Glucose + Maltohexaose | cytosol | 3.2.1.20 | WP_091872746.1 or WP_091873285.1 | -
Maltodextrin glucosidase (maltohexaose) | H2O + Maltohexaose → D-Glucose + Maltopentaose | cytosol | 3.2.1.20 | WP_091872746.1 or WP_091873285.1 | -
Maltodextrin glucosidase (maltopentaose) | H2O + Maltopentaose → D-Glucose + Maltotetraose | cytosol | 3.2.1.74 | WP_091872746.1 or WP_091873285.1 | -
Maltodextrin glucosidase (maltotetraose) | H2O + Maltotetraose → D-Glucose + Maltotriose | cytosol | - | WP_091872746.1 or WP_091873285.1 | -
Maltodextrin glucosidase (maltotriose) | H2O + Maltotriose → D-Glucose + Maltose | cytosol | 3.2.1.20 | WP_091872746.1 or WP_091873285.1 | -
Maltose trehalose isomerase | Trehalose ⇌ Maltose | cytosol | 5.4.99.16 | WP_091871045.1 | -
Phosphoglycolate phosphatase | 2-Phosphoglycolate + H2O → Glycolate + Phosphate | cytosol | 3.1.3.18 | WP_091874450.1 or WP_091876124.1 or WP_091876476.1 or WP_091876756.1 | -
Glycolate oxidase | Glycolate + Ubiquinone-8 → Glyoxylate + Ubiquinol-8 | cytosol | - | (WP_091874218.1 and WP_091874220.1) or (WP_091874218.1 and WP_091874220.1 and WP_091874221.1) | -
Glycolate oxidase | Glycolate + Menaquinone 8 → Glyoxylate + Menaquinol 8 | cytosol | - | (WP_091874218.1 and WP_091874220.1) or (WP_091874218.1 and WP_091874220.1 and WP_091874221.1) | -
Glycolate oxidase | 2-Demethylmenaquinone 8 + Glycolate → 2-Demethylmenaquinol 8 + Glyoxylate | cytosol | - | (WP_091874218.1 and WP_091874220.1) or (WP_091874218.1 and WP_091874220.1 and WP_091874221.1) | -
Phosphomannomutase | D-Mannose 1-phosphate ⇌ D-Mannose 6-phosphate | cytosol | 5.4.2.8 | WP_091876425.1 | -
Phosphopentomutase | Alpha-D-Ribose 1-phosphate ⇌ Alpha-D-Ribose 5-phosphate | cytosol | 5.4.2, 5.4.2.2, 5.4.2.7 | WP_091871366.1 or WP_091872783.1 | -
Ribokinase | ATP + D-Ribose → ADP + H+ + Alpha-D-Ribose 5-phosphate | cytosol | 2.7.1.15 | WP_091871792.1 | -
Sucrose hydrolyzing enzyme | H2O + Sucrose → D-Fructose + D-Glucose | cytosol | 3.2.1.48 | WP_091872746.1 | -
Taurine dioxygenase | 2-Oxoglutarate + O2 + Taurine → Aminoacetaldehyde + CO2 + H+ + Sulfite + Succinate | cytosol | 1.14.11.17 | WP_091872136.1 | -
Xylose isomerase | D-Xylose ⇌ D-Xylulose | cytosol | 5.3.1.5 | WP_091874803.1 | -
Xylulokinase | ATP + D-Xylulose → ADP + H+ + D-Xylulose 5-phosphate | cytosol | 2.7.1.17 | WP_091871829.1 or WP_091874804.1 | -

Genes: WP_091875961.1, WP_091876282.1, WP_091875091.1, WP_091871779.1, WP_091869458.1, WP_091876090.1, WP_091874175.1, WP_091877588.1, WP_091875765.1, WP_091871371.1, WP_091877357.1, WP_091875450.1, WP_091875451.1, WP_091871803.1, WP_091876708.1, WP_091870136.1, WP_091873429.1, WP_091874853.1, WP_091870756.1, WP_091870772.1, WP_091871040.1, WP_091873666.1, WP_091874072.1, WP_091874684.1, WP_091875087.1, WP_091875921.1, WP_091876245.1, WP_091876528.1, WP_091877267.1, WP_091877438.1, WP_091875044.1, WP_091871792.1, WP_091871369.1, WP_091874850.1, WP_091870177.1, WP_091875780.1, WP_091876287.1, WP_091873285.1, WP_091870821.1, WP_091874218.1, WP_091874220.1, WP_091874221.1, WP_091876355.1, WP_091876157.1, WP_091871088.1, WP_091869484.1, WP_091874388.1, WP_091875234.1, WP_091876573.1, WP_091877317.1, WP_091874856.1, WP_091876286.1, WP_091870133.1, WP_091875115.1, WP_091871206.1, WP_091875861.1, WP_091873971.1, WP_091873969.1, WP_091873968.1, WP_091874902.1, WP_091872746.1, WP_091876403.1, WP_091870064.1, WP_091871045.1, WP_091874855.1, WP_091875417.1, WP_091875515.1, WP_091875420.1, WP_091874450.1, WP_091876124.1, WP_091876476.1, WP_091876756.1, WP_091876425.1, WP_091874141.1, WP_091876651.1, WP_091871366.1, WP_091872783.1, WP_091872136.1, WP_091873492.1, WP_091877602.1, WP_091875160.1, WP_091875779.1, WP_091875340.1, WP_091874803.1, WP_091871829.1, WP_091874804.1

Subsystem: Alternate Carbon Metabolism